PlantSEED subsystem: Polyunsaturated fatty acids biosynthesis

Organism: Eutrema salsugineum. PlantSEED functional roles with their genes and reactions; genes were assigned by protein similarity to curated Arabidopsis enzymes.

Long-chain-fatty-acid--CoA ligase (EC 6.2.1.3)
  genes: Thhalv10023330m, Thhalv10024614m, Thhalv10025070m, Thhalv10018213m, Thhalv10029385m, Thhalv10011292m, Thhalv10001739m, Thhalv10001346m, Thhalv10002409m, Thhalv10020181m
  ATP + CoA + octanoate <=> PPi + AMP + Octanoyl-CoA
  ATP + CoA + Decanoate <=> PPi + AMP + Decanoyl-CoA
  ATP + CoA + Linoleate <=> PPi + AMP + Linoleoyl-CoA
  ATP + CoA + Palmitate <=> PPi + AMP + Palmitoyl-CoA
  ATP + CoA + Myristic acid <=> PPi + AMP + Myristoyl-CoA
  ATP + CoA + ocdca <=> PPi + AMP + strcoa
  ATP + CoA + Oleate <=> PPi + AMP + cis-octadec-9-enoyl-coa
  ATP + CoA + Nervonic acid <=> PPi + AMP + Nervonoyl-CoA
  ATP + CoA + Docosanoate <=> PPi + AMP + Behenoyl-CoA
Omega-6 fatty acid desaturase (EC 1.14.19.-)
  genes: Thhalv10025201m, Thhalv10020910m
  O2 + Donor-H2 + Oleoyl-groups <=> 2 H2O + Acceptor + Linoleoyl-groups
  1-(9Z-octadecenoyl)-2-(7Z,10Z-hexadecadienoyl)-3-O-beta-D-galactosyl-sn-glycerol <=> 2 H+ + 1-(9Z,12Z-octadecadienoyl)-2-(7Z,10Z-hexadecadienoyl)-3-O-beta-D-galactosyl-sn-glycerol
  1-(9Z,12Z,15Z-octadecatrienoyl)-2-(7Z-hexadecenoyl)-3-O-beta-D-galactosyl-sn-glycerol <=> 2 H+ + 1-(9Z,12Z,15Z-octadecatrienoyl)-2-(7Z,10Z-hexadecadienoyl)-3-O-beta-D-galactosyl-sn-glycerol
  1-(9Z-octadecenoyl)-2-(7Z,10Z,13Z-hexadecatrienoyl)-3-O-beta-D-galactosyl-sn-glycerol <=> 2 H+ + 1-(9Z,12Z-octadecadienoyl)-2-(7Z,10Z,13Z-hexadecatrienoyl)-3-O-beta-D-galactosyl-sn-glycerol
  1-18:1-2-16:0-digalactosyldiacylglycerol <=> 2 H+ + 1-18:2-2-16:0-digalactosyldiacylglycerol
  1-(9Z-octadecenoyl)-2-(7Z-hexadecenoyl)-3-O-beta-D-galactosyl-sn-glycerol, <=> 2 H+ + 1-(9Z,12Z-octadecadienoyl)-2-(7Z-hexadecenoyl)-3-O-beta-D-galactosyl-sn-glycerol
  1-(9Z-octadecenoyl)-2-(7Z-hexadecenoyl)-3-O-beta-D-galactosyl-sn-glycerol, <=> 2 H+ + 1-(9Z-octadecenoyl)-2-(7Z,10Z-hexadecadienoyl)-3-O-beta-D-galactosyl-sn-glycerol
  1-(9Z-octadecenoyl)-2-(3E-hexadecenoyl)-sn-glycero-3-phospho-(1'-sn-glycerol) <=> 2 H+ + 1-(9Z,12Z-octadecadienoyl)-2-(3E-hexadecenoyl)-sn-glycero-3-phospho-(1'-sn-glycerol)
  1-(9Z,12Z-octadecadienoyl)-2-(7Z-hexadecenoyl)-3-O-beta-D-galactosyl-sn-glycerol <=> 2 H+ + 1-(9Z,12Z-octadecadienoyl)-2-(7Z,10Z-hexadecadienoyl)-3-O-beta-D-galactosyl-sn-glycerol
  1-(9Z-octadecenoyl)-2-hexadecanoyl-3-O-beta-D-galactosyl-sn-glycerol <=> 2 H+ + 1-(9Z,12Z-octadecadienoyl)-2-hexadecanoyl-3-O-beta-D-galactosyl-sn-glycerol
  1-18:1-2-16:0-phosphatidylglycerol <=> 2 H+ + 1-(9Z,12Z-octadecadienoyl)-2-hexadecanoyl-sn-glycero-3-phospho-(1'-sn-glycerol)

Class: Fatty acids

MetaCyc pathways covered: linoleate biosynthesis I (plants)